MapMan bin: Cell division > meiotic recombination > meiotic exit
Species: Solanum lycopersicum
Database: MapMan bin assignment (MapMan store resource 539)
Identifier: 13.3.6
Parent bin: Cell division > meiotic recombination
Child terms with annotated genes: Cell division > meiotic recombination > meiotic exit > regulatory protein (MS5/TDM1) of meiotic exit (2)

Cell division > meiotic recombination > meiotic exit > regulatory protein (MS5/TDM1) of meiotic exit (2):
LOC101252998, LOC101265401
